Protein modification > phosphorylation > TKL protein kinase superfamily > LRR-X protein kinase families > protein kinase (LRR-Xa)
Beta vulgaris subsp. vulgaris, MapMan bin assignment (MapMan store resource 534)

Identifier: 18.4.1.10.1
Parent bin: Protein modification > phosphorylation > TKL protein kinase superfamily > LRR-X protein kinase families

Genes assigned to this bin (4):
- bv4_074560_moky
- bv5_119000_ajai
- bv6_155300_gcma
- bv7_166660_uiiq
